Lipid IV(A) biosynthesis in Shigella boydii CDC 3083-94

Class: Glycolipid biosynthesis. Proteins placed by automatic annotation (unreviewed entries).

Sub-pathway: lipid IV(A) from (3R)-3-hydroxytetradecanoyl-[acyl-carrier-protein] and UDP-N-acetyl-alpha-D-glucosamine
Step 3 of 6: UDP-3-O-(3-hydroxymyristoyl)glucosamine N-acyltransferase (EC 2.3.1.191). Genes: lpxD (SbBS512_E0172, B2U322)
  a UDP-3-O-[(3R)-3-hydroxyacyl]-alpha-D-glucosamine + a (3R)-hydroxyacyl-[ACP] = a UDP-2-N,3-O-bis[(3R)-3-hydroxyacyl]-alpha-D-glucosamine + holo-[ACP] + H(+) [RHEA:53836]
  UDP-3-O-[(3R)-3-hydroxytetradecanoyl]-alpha-D-glucosamine + (3R)-hydroxytetradecanoyl-[ACP] = UDP-2-N,3-O-bis[(3R)-3-hydroxytetradecanoyl]-alpha-D-glucosamine + holo-[ACP] + H(+) [RHEA:17817]
